Organism: Zea mays
Source: MapMan bin assignment (PLAZA 5.0)

Genes assigned to this bin (5):
- LOC100284789 (uncharacterized LOC100284789)
- LOC100191227 (phosphatase phospho 1)
- LOC100281893 (uncharacterized LOC100281893)
- LOC100502503 (uncharacterized LOC100502503)
- LOC103636051 (thiamine phosphate phosphatase-like protein)

MapMan bin: Lipid metabolism > glycerolipid biosynthesis > phosphatidylcholine > choline homeostasis > phosphocholine phosphatase
Identifier: 5.2.5.5.1
Parent bin: Lipid metabolism > glycerolipid biosynthesis > phosphatidylcholine > choline homeostasis
